Malonyl-CoA biosynthesis in Alishewanella agri BL06

Class: Lipid metabolism. Proteins placed by automatic annotation (unreviewed entries).

Sub-pathway: malonyl-CoA from acetyl-CoA
Step 1 of 1: biotin carboxylase (EC 6.3.4.14). Genes: AGRI_08120 (I8U607)
  N(6)-biotinyl-L-lysyl-[protein] + hydrogencarbonate + ATP = N(6)-carboxybiotinyl-L-lysyl-[protein] + ADP + phosphate + H(+) [RHEA:13501]
Step 1 of 1: acetyl-CoA carboxytransferase (EC 2.1.3.15). Genes: accA (AGRI_06790, I8UB69), accD (AGRI_06557, I8UCR0)
  N(6)-carboxybiotinyl-L-lysyl-[protein] + acetyl-CoA = N(6)-biotinyl-L-lysyl-[protein] + malonyl-CoA [RHEA:54728]
